# EBAG9
Organism: Homo sapiens
Evidence: text mining, prediction, high-throughput screens or automatic expansion of pathway diagrams; not curated as such by hand
Identifier: O00559
Protein name: Receptor-binding cancer antigen expressed on SiSo cells

Text-mined or predicted regulation:
- PRKCA (Protein kinase C alpha type) acts on EBAG9 [NetworKIN; PMID 17570479]
- RPS6KA3 (Ribosomal protein S6 kinase alpha-3) acts on EBAG9 [NetworKIN; PMID 17570479]
- SGK1 (Serine/threonine-protein kinase Sgk1) acts on EBAG9 [NetworKIN; PMID 17570479]
- Transcription factors without a cited paper, each regulates transcription of EBAG9: CTCF [ARACNe-GTEx, PAZAR, DoRothEA confidence D]; E2F4, EGR1, ETS1, FOS, GATA2, HNF4A, SPI1, TFAP2C [PAZAR, DoRothEA confidence D]; NR2C2 [HOCOMOCO, ReMap, DoRothEA confidence C]; SNAPC4 [ReMap, DoRothEA confidence D]
- Phosphorylation at Ser36 by PRKCA [KEA; PMID 17570479]; RPS6KA3 [KEA; PMID 17570479]; SGK1 [KEA; PMID 17570479]